(R)-mevalonate biosynthesis in Chaetorhynchus papuensis

Class: Metabolic intermediate biosynthesis. Proteins placed by automatic annotation (unreviewed entries).

Sub-pathway: (R)-mevalonate from acetyl-CoA
Step 2 of 3: hydroxymethylglutaryl-CoA synthase (EC 2.3.3.10). Genes: Hmgcs2 (CHAPAP_R12567, A0A7K8JBQ4), Hmgcs1 (CHAPAP_R01349, A0A7K8JF67)
  acetoacetyl-CoA + acetyl-CoA + H2O = (3S)-3-hydroxy-3-methylglutaryl-CoA + CoA + H(+) [RHEA:10188]
Step 3 of 3: hydroxymethylglutaryl-CoA reductase (NADPH) (EC 1.1.1.34). Genes: Hmgcr (CHAPAP_R03589, A0A7K8IIV6)
  (R)-mevalonate + 2 NADP(+) + CoA = (3S)-3-hydroxy-3-methylglutaryl-CoA + 2 NADPH + 2 H(+) [RHEA:15989]
